Organism: Eudyptes sclateri. Proteins placed by automatic annotation (unreviewed entries).

Other members. Genes: CYP17A1 (FQV14_0014112, A0A8J4J3G9)

Pathway: steroid biosynthesis (lipid metabolism) in Eudyptes sclateri.
